trigonelline biosynthesis

Organism: Oryza sativa japonica
Source: OryzaCyc PMN 17 (computationally predicted pathway/genome database)

Identifier: PWY-5110
Pathway class: Pyrrolidine, Piperidine and Pyridine Alkaloid Biosynthesis
Linked pathways: nicotinate -> NAD salvage (plants)
References: PMID 10777626, 10923713, 13790768, 3364975, 14029718, 6347195, 185134, 15837705

Summary:
General Background Trigonelline, the N-methyl conjugate of nicotinate, was first isolated from seeds of fenugreek (Trigonella foenum-graecum) and has been found since in many other plant species including pea, hemp, coffee, soybean and potatoes. Trigonelline is often classified as a pyridine alkaloid. As a direct derivative of nicotinic acid trigonelline belongs to the so-called 'pseudoalkaloids' which may be the reason that other authors do not list this compound as an alkaloid but rank it more generic among nitrogen containing compounds. Trigonelline is regarded as a physiological active compound in plants inducing leaf movements [PMID 10777626], accumulating upon stress and acting as an osmoprotectant. Moreover, trigonelline has been found to function as a hormone that is involved in the control of the cell cycle in plants and animals. It was established that trigonelline was capable of promoting specific G2 cellular arrest. The molecular reason for that seems to be a specific interference of trigonelline with the DNA replication process causing an elongated cell cycle and impair root elongation [PMID 10923713]. The G2 cellular arrest caused by trigonelline was found to depend on the age of the organism. Older seedlings of Pisum sativum produce an unusual substituted pyrrole that has been identified as an endogenous control factor that could override trigonelline induced cellular arrest. About This Pathway The biosynthesis of trigonelline has been investigated in connection with nicotinic acid (niacin) biosynthesis and NAD recycling in plants (similar to NAD salvage pathway I (PNC VI cycle) and NAD salvage (plants)). The N-methylation of nicotinic acid forming trigonelline is catalyzed by the nicotinate N-methyltransferase (EC 2.1.1.7) which has been first investigated in seeds of Pisum sativum [PMID 13790768]. This enzyme was later purified and characterized demonstrating a high preference for nicotinic acid as substrate but not for nicotinamide which has been often observed with partially purified enzymes [PMID 3364975]. Trigonelline has long been considered as a metabolic dead-end product but continuous research revealed that this nicotinic acid conjugate rather constitutes a kind of a storage form of niacin which can be re-converted to nicotinic acid, hence feeding the pyridine nucleotide cycle [PMID 14029718] [PMID 6347195]. The conversion back to nicotinic acid is due to a demethylating activity which is predominantly non-oxidative [PMID 185134] but the responsible enzyme and the methyl group acceptor remains to be characterized. However, the relatively slow demethylation of trigonelline to nicotinate has caused doubt on the notion of trigonelline being a true storage compound. Instead, it was proposed that the formation of trigonelline may rather represent the detoxification of excess nicotinate and nicotinamide released from the pyridine nucleotide cycle [PMID 15837705].

Reactions in order:
1. S-adenosyl-L-methionine + nicotinate => S-adenosyl-L-homocysteine + trigonelline (EC 2.1.1.7; NICOTINATE-N-METHYLTRANSFERASE-RXN)
   enzyme: nicotinate N-methyltransferase, encoded by Os02g0823400

Genes (1): Os02g0823400
